Organism: Salvia bowleyana
Source: MapMan bin assignment (PLAZA 5.0)

Genes assigned to this bin (2):
- SalBow3G3414
- SalBow6G4129

MapMan bin: Vesicle trafficking > endocytic trafficking > ESCRT-mediated sorting > ESCRT-III complex > associated component VPS60
Identifier: 22.4.1.3.6
Parent bin: Vesicle trafficking > endocytic trafficking > ESCRT-mediated sorting > ESCRT-III complex
